MapMan bin: RNA biosynthesis > RNA polymerase III-dependent transcription > TFIIIc transcription factor complex > component TFC1/Tau95
Species: Chlamydomonas reinhardtii
Database: MapMan bin assignment (PLAZA 5.0)
Identifier: 15.4.4.1
Parent bin: RNA biosynthesis > RNA polymerase III-dependent transcription > TFIIIc transcription factor complex

Genes assigned to this bin (1):
- CHLRE_13g576250v5 (uncharacterized protein)
